Biosynthesis of antibiotics in Saccharomyces cerevisiae S288C (part 2 of 4)
Subsystem of ecModel (Yeast-Species-GEMs, ec_Saccharomyces_cerevisiae_GEM), a genome-scale metabolic model of Saccharomyces cerevisiae S288C. It holds 706 reactions and 226 genes.

199. phosphoribosylaminoimidazolecarboxamide formyltransferase (No2) (r_0912No2)
   3.23e-05 prot_P38009 + pmet_r_0912 => phosphoribosyl-formamido-carboxamide + THF  (cytoplasm)
   Genes: ADE17 [YMR120C]

200. phosphoribosylaminoimidazolecarboxamide formyltransferase (reversible) (No2) (r_0912_REVNo2)
   3.23e-05 prot_P38009 + pmet_r_0912_REV => 10-formyl-THF + AICAR  (cytoplasm)
   Genes: ADE17 [YMR120C]

201. glycine hydroxymethyltransferase (reversible) (No2) (r_0502_REVNo2)
   1.7581e-05 prot_P37291 + pmet_r_0502_REV => L-serine + THF  (cytoplasm)
   Genes: SHM2 [YLR058C]

202. glycine hydroxymethyltransferase (No2) (r_0502No2)
   pmet_r_0502 + 1.8519e-05 prot_P37291 => 5,10-methylenetetrahydrofolate + H2O + L-glycine  (cytoplasm)
   Genes: SHM2 [YLR058C]

203. phenylalanine transaminase (reversible) (No1) (r_2117_REVNo1)
   keto-phenylpyruvate + L-alanine + 1.8038e-07 prot_P38840 => L-phenylalanine + pyruvate  (cytoplasm)
   Genes: ARO9 [YHR137W]

204. isoleucine transaminase (reversible) (No2) (r_0663_REVNo2)
   2.584e-07 prot_P47176 + pmet_r_0663_REV => 2-oxoglutarate + L-isoleucine  (cytoplasm)
   Genes: BAT2 [YJR148W]

205. 2-aminoadipate transaminase (reversible) (No2) (r_0018_REVNo2)
   6.3857e-06 prot_P53090 + pmet_r_0018_REV => 2-oxoadipic acid + L-glutamate  (cytoplasm)
   Genes: ARO8 [YGL202W]

206. 2-aminoadipate transaminase (reversible) (No3) (r_0018_REVNo3)
   3.6216e-05 prot_P47039 + pmet_r_0018_REV => 2-oxoadipic acid + L-glutamate  (cytoplasm)
   Genes: BNA3 [YJL060W]

207. valine transaminase (reversible) (No2) (r_1087_REVNo2)
   2.584e-07 prot_P47176 + pmet_r_1087_REV => 2-oxoglutarate + L-valine  (cytoplasm)
   Genes: BAT2 [YJR148W]

208. valine transaminase (No2) (r_1087No2)
   2.2474e-07 prot_P47176 + pmet_r_1087 => 3-methyl-2-oxobutanoate + L-glutamate  (cytoplasm)
   Genes: BAT2 [YJR148W]

209. argininosuccinate synthase (No1) (r_0208No1)
   ATP + L-aspartate + L-citrulline + 1.6101e-05 prot_P22768 => (N(omega)-L-arginino)succinic acid + AMP + diphosphate + H+  (cytoplasm)
   Genes: ARG1 [YOL058W]

210. argininosuccinate lyase (arm) (arm_r_0207)
   (N(omega)-L-arginino)succinic acid => pmet_r_0207  (cytoplasm)
   Genes: ARG4 [YHR018C] or DED81 [YHR019C]

211. argininosuccinate lyase (No1) (r_0207No1)
   pmet_r_0207 + 1.1111e-07 prot_P04076 => fumarate + L-arginine  (cytoplasm)
   Genes: ARG4 [YHR018C]

212. fumarase, cytoplasmic (No1) (r_0452No1)
   fumarate + H2O + 4.0258e-07 prot_P08417 => (S)-malate  (cytoplasm)
   Genes: FUM1 [YPL262W]

213. malate dehydrogenase, cytoplasmic (No1) (r_0714No1)
   (S)-malate + NAD + 1.5432e-05 prot_P22133 => H+ + NADH + oxaloacetate  (cytoplasm)
   Genes: MDH2 [YOL126C]

214. phosphoenolpyruvate carboxykinase (No1) (r_0884No1)
   ATP + oxaloacetate + 7.3099e-06 prot_P10963 => ADP + CO2 + phosphoenolpyruvate  (cytoplasm)
   Genes: PCK1 [YKR097W]

215. 3-deoxy-D-arabino-heptulosonate 7-phosphate synthetase (arm) (arm_r_0042)
   D-erythrose 4-phosphate + H2O + phosphoenolpyruvate => pmet_r_0042  (cytoplasm)
   Genes: ARO4 [YBR249C] or ARO3 [YDR035W]

216. 3-deoxy-D-arabino-heptulosonate 7-phosphate synthetase (No1) (r_0042No1)
   2.3742e-05 prot_P32449 + pmet_r_0042 => 7-phospho-2-dehydro-3-deoxy-D-arabino-heptonic acid + phosphate  (cytoplasm)
   Genes: ARO4 [YBR249C]

217. 3-dehydroquinate synthase (No1) (r_0040No1)
   7-phospho-2-dehydro-3-deoxy-D-arabino-heptonic acid + 2.2222e-06 prot_P08566 => 3-dehydroquinate + phosphate  (cytoplasm)
   Genes: ARO1 [YDR127W]

218. 3-dehydroquinate dehydratase (No1) (r_0039No1)
   3-dehydroquinate + 2.2222e-06 prot_P08566 => 3-dehydroshikimate + H2O  (cytoplasm)
   Genes: ARO1 [YDR127W]

219. shikimate dehydrogenase (No1) (r_0996No1)
   3-dehydroshikimate + H+ + NADPH + 2.898e-06 prot_P08566 => NADP(+) + shikimate  (cytoplasm)
   Genes: ARO1 [YDR127W]

220. shikimate kinase (No1) (r_0997No1)
   ATP + shikimate + 0.00018519 prot_P08566 => 3-phosphoshikimic acid + ADP + H+  (cytoplasm)
   Genes: ARO1 [YDR127W]

221. 3-phosphoshikimate 1-carboxyvinyltransferase (No1) (r_0065No1)
   3-phosphoshikimic acid + phosphoenolpyruvate + 8.2672e-06 prot_P08566 => 5-O-(1-carboxyvinyl)-3-phosphoshikimic acid + phosphate  (cytoplasm)
   Genes: ARO1 [YDR127W]

222. chorismate synthase (No1) (r_0279No1)
   5-O-(1-carboxyvinyl)-3-phosphoshikimic acid + 0.00031928 prot_P28777 => chorismate + phosphate  (cytoplasm)
   Genes: ARO2 [YGL148W]

223. anthranilate synthase (No1) (r_0203No1)
   chorismate + L-glutamine + 0.00047893 prot_P00899 + 0.00047893 prot_P00937 => anthranilate + H+ + L-glutamate + pyruvate  (cytoplasm)
   Genes: TRP2 [YER090W] and TRP3 [YKL211C]

224. chorismate mutase (No1) (r_0278No1)
   chorismate + 7.6947e-07 prot_P32178 => prephenate  (cytoplasm)
   Genes: ARO7 [YPR060C]

225. prephenate dehydratase (No1) (r_0938No1)
   H+ + prephenate + 2.2584e-05 prot_P32452 => CO2 + H2O + keto-phenylpyruvate  (cytoplasm)
   Genes: PHA2 [YNL316C]

226. 3-deoxy-D-arabino-heptulosonate 7-phosphate synthetase (No2) (r_0042No2)
   2.3742e-05 prot_P14843 + pmet_r_0042 => 7-phospho-2-dehydro-3-deoxy-D-arabino-heptonic acid + phosphate  (cytoplasm)
   Genes: ARO3 [YDR035W]

227. pyruvate kinase (arm) (arm_r_0962)
   ADP + H+ + phosphoenolpyruvate => pmet_r_0962  (cytoplasm)
   Genes: CDC19 [YAL038W] or PYK2 [YOR347C]

228. pyruvate kinase (No1) (r_0962No1)
   pmet_r_0962 + 1.1973e-06 prot_P00549 => ATP + pyruvate  (cytoplasm)
   Genes: CDC19 [YAL038W]

229. pyruvate kinase (No2) (r_0962No2)
   pmet_r_0962 + 1.1973e-06 prot_P52489 => ATP + pyruvate  (cytoplasm)
   Genes: PYK2 [YOR347C]

230. enolase (reversible) (arm) (arm_r_0366_REV)
   H2O + phosphoenolpyruvate => pmet_r_0366_REV  (cytoplasm)
   Genes: ENO1 [YGR254W] or ENO2 [YHR174W] or ERR3 [YMR323W] or ERR1 [YOR393W] or ERR2 [YPL281C]

231. enolase (reversible) (No1) (r_0366_REVNo1)
   8.1531e-06 prot_P00924 + pmet_r_0366_REV => 2-phospho-D-glyceric acid  (cytoplasm)
   Genes: ENO1 [YGR254W]

232. enolase (arm) (arm_r_0366)
   2-phospho-D-glyceric acid => pmet_r_0366  (cytoplasm)
   Genes: ENO1 [YGR254W] or ENO2 [YHR174W] or ERR3 [YMR323W] or ERR1 [YOR393W] or ERR2 [YPL281C]

233. enolase (No1) (r_0366No1)
   pmet_r_0366 + 1.2077e-06 prot_P00924 => H2O + phosphoenolpyruvate  (cytoplasm)
   Genes: ENO1 [YGR254W]

234. enolase (No2) (r_0366No2)
   pmet_r_0366 + 1.2077e-06 prot_P00925 => H2O + phosphoenolpyruvate  (cytoplasm)
   Genes: ENO2 [YHR174W]

235. enolase (No3) (r_0366No3)
   pmet_r_0366 + 1.2077e-06 prot_P42222 => H2O + phosphoenolpyruvate  (cytoplasm)
   Genes: ERR3 [YMR323W]

236. enolase (No4) (r_0366No4)
   pmet_r_0366 + 1.2077e-06 prot_P0CX10 => H2O + phosphoenolpyruvate  (cytoplasm)
   Genes: ERR1 [YOR393W]

237. enolase (No5) (r_0366No5)
   pmet_r_0366 + 1.2077e-06 prot_P0CX11 => H2O + phosphoenolpyruvate  (cytoplasm)
   Genes: ERR2 [YPL281C]

238. phosphoglycerate mutase (reversible) (arm) (arm_r_0893_REV)
   2-phospho-D-glyceric acid => pmet_r_0893_REV  (cytoplasm)
   Genes: YOR283W or GPM1 [YKL152C]

239. phosphoglycerate mutase (reversible) (No1) (r_0893_REVNo1)
   3.3347e-07 prot_Q12040 + pmet_r_0893_REV => 3-phosphonato-D-glycerate(3-)  (cytoplasm)
   Genes: YOR283W

240. phosphoglycerate mutase (arm) (arm_r_0893)
   3-phosphonato-D-glycerate(3-) => pmet_r_0893  (cytoplasm)
   Genes: YOR283W or GPM1 [YKL152C]

241. phosphoglycerate mutase (No1) (r_0893No1)
   pmet_r_0893 + 3.3347e-07 prot_Q12040 => 2-phospho-D-glyceric acid  (cytoplasm)
   Genes: YOR283W

242. phosphoglycerate mutase (No2) (r_0893No2)
   5.2411e-07 prot_P00950 + pmet_r_0893 => 2-phospho-D-glyceric acid  (cytoplasm)
   Genes: GPM1 [YKL152C]

243. phosphoglycerate kinase (reversible) (No1) (r_0892_REVNo1)
   3-phosphonato-D-glycerate(3-) + ATP + 7.8468e-07 prot_P00560 => 1,3-bisphospho-D-glycerate + ADP  (cytoplasm)
   Genes: PGK1 [YCR012W]

244. glyceraldehyde-3-phosphate dehydrogenase (reversible) (arm) (arm_r_0486_REV)
   1,3-bisphospho-D-glycerate + H+ + NADH => pmet_r_0486_REV  (cytoplasm)
   Genes: TDH3 [YGR192C] or TDH1 [YJL052W] or TDH2 [YJR009C]

245. glyceraldehyde-3-phosphate dehydrogenase (reversible) (No1) (r_0486_REVNo1)
   3.7742e-06 prot_P00359 + pmet_r_0486_REV => glyceraldehyde 3-phosphate + NAD + phosphate  (cytoplasm)
   Genes: TDH3 [YGR192C]

246. transaldolase (arm) (arm_r_1048)
   glyceraldehyde 3-phosphate + sedoheptulose 7-phosphate => pmet_r_1048  (cytoplasm)
   Genes: NQM1 [YGR043C] or TAL1 [YLR354C]

247. transaldolase (No1) (r_1048No1)
   pmet_r_1048 + 1.213e-05 prot_P53228 => D-erythrose 4-phosphate + D-fructose 6-phosphate  (cytoplasm)
   Genes: NQM1 [YGR043C]

248. transketolase 2 (arm) (arm_r_1050)
   D-erythrose 4-phosphate + D-xylulose 5-phosphate => pmet_r_1050  (cytoplasm)
   Genes: TKL2 [YBR117C] or TKL1 [YPR074C]

249. transketolase 2 (No1) (r_1050No1)
   2.851e-06 prot_P33315 + pmet_r_1050 => D-fructose 6-phosphate + glyceraldehyde 3-phosphate  (cytoplasm)
   Genes: TKL2 [YBR117C]

250. glutamine-fructose-6-phosphate transaminase (arm) (arm_r_0477)
   D-fructose 6-phosphate + L-glutamine => pmet_r_0477  (cytoplasm)
   Genes: GFA1 [YKL104C] or YMR084W or YMR085W

251. glutamine-fructose-6-phosphate transaminase (No1) (r_0477No1)
   pmet_r_0477 + 7.8247e-06 prot_P14742 => alpha-D-glucosamine 6-phosphate + L-glutamate  (cytoplasm)
   Genes: GFA1 [YKL104C]

252. phosphoglucosamine mutase (reversible) (No1) (r_0890_REVNo1)
   alpha-D-glucosamine 6-phosphate + 9.4482e-05 prot_P38628 => alpha-D-glucosamine 1-phosphate  (cytoplasm)
   Genes: PCM1 [YEL058W]

253. phosphoglucosamine mutase (No1) (r_0890No1)
   alpha-D-glucosamine 1-phosphate + 9.4482e-05 prot_P38628 => alpha-D-glucosamine 6-phosphate  (cytoplasm)
   Genes: PCM1 [YEL058W]

254. glutamine-fructose-6-phosphate transaminase (No2) (r_0477No2)
   pmet_r_0477 + 7.8247e-06 prot_A2P2R3 => alpha-D-glucosamine 6-phosphate + L-glutamate  (cytoplasm)
   Genes: YMR084W

255. glutamine-fructose-6-phosphate transaminase (No3) (r_0477No3)
   pmet_r_0477 + 7.8247e-06 prot_P0CF18 => alpha-D-glucosamine 6-phosphate + L-glutamate  (cytoplasm)
   Genes: YMR085W

256. phosphofructokinase (arm) (arm_r_0886)
   ATP + D-fructose 6-phosphate => pmet_r_0886  (cytoplasm)
   Genes: PFK1 [YGR240C] or PFK2 [YMR205C]

257. phosphofructokinase (No1) (r_0886No1)
   pmet_r_0886 + 7.7809e-07 prot_P16861 => ADP + D-fructose 1,6-bisphosphate + H+  (cytoplasm)
   Genes: PFK1 [YGR240C]

258. fructose-bisphosphatase (No1) (r_0449No1)
   D-fructose 1,6-bisphosphate + H2O + 5.6689e-05 prot_P09201 => D-fructose 6-phosphate + phosphate  (cytoplasm)
   Genes: FBP1 [YLR377C]

259. glucose-6-phosphate isomerase (reversible) (No1) (r_0467_REVNo1)
   D-fructose 6-phosphate + 4.2735e-07 prot_P12709 => D-glucose 6-phosphate  (cytoplasm)
   Genes: PGI1 [YBR196C]

260. glucose-6-phosphate isomerase (No1) (r_0467No1)
   D-glucose 6-phosphate + 2.7778e-07 prot_P12709 => D-fructose 6-phosphate  (cytoplasm)
   Genes: PGI1 [YBR196C]

261. mannose-6-phosphate isomerase (reversible) (No1) (r_0723_REVNo1)
   D-fructose 6-phosphate + 1.9701e-06 prot_P29952 => D-mannose 6-phosphate  (cytoplasm)
   Genes: PMI40 [YER003C]

262. mannose-6-phosphate isomerase (No1) (r_0723No1)
   D-mannose 6-phosphate + 1.3889e-05 prot_P29952 => D-fructose 6-phosphate  (cytoplasm)
   Genes: PMI40 [YER003C]

263. transaldolase (reversible) (arm) (arm_r_1048_REV)
   D-erythrose 4-phosphate + D-fructose 6-phosphate => pmet_r_1048_REV  (cytoplasm)
   Genes: NQM1 [YGR043C] or TAL1 [YLR354C]

264. transaldolase (reversible) (No1) (r_1048_REVNo1)
   1.213e-05 prot_P53228 + pmet_r_1048_REV => glyceraldehyde 3-phosphate + sedoheptulose 7-phosphate  (cytoplasm)
   Genes: NQM1 [YGR043C]

265. fructose-bisphosphate aldolase (reversible) (No1) (r_0450_REVNo1)
   dihydroxyacetone phosphate + glyceraldehyde 3-phosphate + 0.13889 prot_P14540 => D-fructose 1,6-bisphosphate  (cytoplasm)
   Genes: FBA1 [YKL060C]

266. fructose-bisphosphate aldolase (No1) (r_0450No1)
   D-fructose 1,6-bisphosphate + 4.3066e-06 prot_P14540 => dihydroxyacetone phosphate + glyceraldehyde 3-phosphate  (cytoplasm)
   Genes: FBA1 [YKL060C]

267. triose-phosphate isomerase (No1) (r_1054No1)
   dihydroxyacetone phosphate + 5.5556e-07 prot_P00942 => glyceraldehyde 3-phosphate  (cytoplasm)
   Genes: TPI1 [YDR050C]

268. transketolase 1 (reversible) (arm) (arm_r_1049_REV)
   glyceraldehyde 3-phosphate + sedoheptulose 7-phosphate => pmet_r_1049_REV  (cytoplasm)
   Genes: TKL2 [YBR117C] or TKL1 [YPR074C]

269. transketolase 1 (reversible) (No1) (r_1049_REVNo1)
   2.851e-06 prot_P33315 + pmet_r_1049_REV => D-xylulose 5-phosphate + ribose-5-phosphate  (cytoplasm)
   Genes: TKL2 [YBR117C]

270. transketolase 1 (arm) (arm_r_1049)
   D-xylulose 5-phosphate + ribose-5-phosphate => pmet_r_1049  (cytoplasm)
   Genes: TKL2 [YBR117C] or TKL1 [YPR074C]

271. transketolase 1 (No1) (r_1049No1)
   pmet_r_1049 + 2.851e-06 prot_P33315 => glyceraldehyde 3-phosphate + sedoheptulose 7-phosphate  (cytoplasm)
   Genes: TKL2 [YBR117C]

272. transketolase 2 (reversible) (arm) (arm_r_1050_REV)
   D-fructose 6-phosphate + glyceraldehyde 3-phosphate => pmet_r_1050_REV  (cytoplasm)
   Genes: TKL2 [YBR117C] or TKL1 [YPR074C]

273. transketolase 2 (reversible) (No1) (r_1050_REVNo1)
   2.851e-06 prot_P33315 + pmet_r_1050_REV => D-erythrose 4-phosphate + D-xylulose 5-phosphate  (cytoplasm)
   Genes: TKL2 [YBR117C]

274. sedoheptulose 1,7-bisphosphate D-glyceraldehyde-3-phosphate-lyase (reversible) (No1) (r_0990_REVNo1)
   D-erythrose 4-phosphate + dihydroxyacetone phosphate + 0.13889 prot_P14540 => sedoheptulose 1,7-bisphosphate  (cytoplasm)
   Genes: FBA1 [YKL060C]

275. sedoheptulose 1,7-bisphosphate D-glyceraldehyde-3-phosphate-lyase (No1) (r_0990No1)
   sedoheptulose 1,7-bisphosphate + 0.092593 prot_P14540 => D-erythrose 4-phosphate + dihydroxyacetone phosphate  (cytoplasm)
   Genes: FBA1 [YKL060C]

276. D-fructose 1-phosphate D-glyceraldehyde-3-phosphate-lyase (reversible) (No1) (r_0322_REVNo1)
   D-glyceraldehyde + dihydroxyacetone phosphate + 0.13889 prot_P14540 => D-fructose 1-phosphate  (cytoplasm)
   Genes: FBA1 [YKL060C]

277. D-fructose 1-phosphate D-glyceraldehyde-3-phosphate-lyase (No1) (r_0322No1)
   D-fructose 1-phosphate + 4.5687e-05 prot_P14540 => D-glyceraldehyde + dihydroxyacetone phosphate  (cytoplasm)
   Genes: FBA1 [YKL060C]

278. sedoheptulose bisphosphatase (No1) (r_2126No1)
   sedoheptulose 1,7-bisphosphate + 3.4294e-06 prot_P36136 => phosphate + sedoheptulose 7-phosphate  (cytoplasm)
   Genes: SHB17 [YKR043C]

279. phosphofructokinase (s7p) (arm) (arm_r_0887)
   ATP + sedoheptulose 7-phosphate => pmet_r_0887  (cytoplasm)
   Genes: PFK1 [YGR240C] or PFK2 [YMR205C]

280. phosphofructokinase (s7p) (No1) (r_0887No1)
   7.7809e-07 prot_P16861 + pmet_r_0887 => ADP + H+ + sedoheptulose 1,7-bisphosphate  (cytoplasm)
   Genes: PFK1 [YGR240C]

281. phosphofructokinase (s7p) (No2) (r_0887No2)
   7.7809e-07 prot_P16862 + pmet_r_0887 => ADP + H+ + sedoheptulose 1,7-bisphosphate  (cytoplasm)
   Genes: PFK2 [YMR205C]

282. ribulose 5-phosphate 3-epimerase (reversible) (No1) (r_0984_REVNo1)
   D-xylulose 5-phosphate + 2.1368e-07 prot_P46969 => D-ribulose 5-phosphate  (cytoplasm)
   Genes: RPE1 [YJL121C]

283. ribulose 5-phosphate 3-epimerase (No1) (r_0984No1)
   D-ribulose 5-phosphate + 2.1368e-07 prot_P46969 => D-xylulose 5-phosphate  (cytoplasm)
   Genes: RPE1 [YJL121C]

284. transketolase 2 (reversible) (No2) (r_1050_REVNo2)
   2.851e-06 prot_P23254 + pmet_r_1050_REV => D-erythrose 4-phosphate + D-xylulose 5-phosphate  (cytoplasm)
   Genes: TKL1 [YPR074C]

285. triose-phosphate isomerase (reversible) (No1) (r_1054_REVNo1)
   glyceraldehyde 3-phosphate + 1.6633e-08 prot_P00942 => dihydroxyacetone phosphate  (cytoplasm)
   Genes: TPI1 [YDR050C]

286. transketolase 1 (No2) (r_1049No2)
   pmet_r_1049 + 2.851e-06 prot_P23254 => glyceraldehyde 3-phosphate + sedoheptulose 7-phosphate  (cytoplasm)
   Genes: TKL1 [YPR074C]

287. phosphopentomutase (reversible) (arm) (arm_r_0907_REV)
   ribose-5-phosphate => pmet_r_0907_REV  (cytoplasm)
   Genes: PGM1 [YKL127W] or PGM2 [YMR105C] or PRM15 [YMR278W]

288. phosphopentomutase (reversible) (No1) (r_0907_REVNo1)
   5.185e-07 prot_P33401 + pmet_r_0907_REV => alpha-D-ribose 1-phosphate(2-)  (cytoplasm)
   Genes: PGM1 [YKL127W]

289. phosphopentomutase (arm) (arm_r_0907)
   alpha-D-ribose 1-phosphate(2-) => pmet_r_0907  (cytoplasm)
   Genes: PGM1 [YKL127W] or PGM2 [YMR105C] or PRM15 [YMR278W]

290. phosphopentomutase (No1) (r_0907No1)
   5.185e-07 prot_P33401 + pmet_r_0907 => ribose-5-phosphate  (cytoplasm)
   Genes: PGM1 [YKL127W]

291. ribose-5-phosphate isomerase (reversible) (No1) (r_0982_REVNo1)
   ribose-5-phosphate + 8.0749e-08 prot_Q12189 => D-ribulose 5-phosphate  (cytoplasm)
   Genes: RKI1 [YOR095C]

292. phosphopentomutase (No2) (r_0907No2)
   5.185e-07 prot_P37012 + pmet_r_0907 => ribose-5-phosphate  (cytoplasm)
   Genes: PGM2 [YMR105C]

293. phosphopentomutase (No3) (r_0907No3)
   pmet_r_0907 + 1.6057e-06 prot_Q03262 => ribose-5-phosphate  (cytoplasm)
   Genes: PRM15 [YMR278W]

294. phosphopentomutase (reversible) (No2) (r_0907_REVNo2)
   5.185e-07 prot_P37012 + pmet_r_0907_REV => alpha-D-ribose 1-phosphate(2-)  (cytoplasm)
   Genes: PGM2 [YMR105C]

295. phosphopentomutase (reversible) (No3) (r_0907_REVNo3)
   1.6057e-06 prot_Q03262 + pmet_r_0907_REV => alpha-D-ribose 1-phosphate(2-)  (cytoplasm)
   Genes: PRM15 [YMR278W]

296. transketolase 1 (reversible) (No2) (r_1049_REVNo2)
   2.851e-06 prot_P23254 + pmet_r_1049_REV => D-xylulose 5-phosphate + ribose-5-phosphate  (cytoplasm)
   Genes: TKL1 [YPR074C]

297. transaldolase (reversible) (No2) (r_1048_REVNo2)
   1.213e-05 prot_P15019 + pmet_r_1048_REV => glyceraldehyde 3-phosphate + sedoheptulose 7-phosphate  (cytoplasm)
   Genes: TAL1 [YLR354C]

298. phosphomannomutase (reversible) (No1) (r_0902_REVNo1)
   D-mannose 6-phosphate + 0.0003367 prot_P07283 => D-mannose 1-phosphate  (cytoplasm)
   Genes: SEC53 [YFL045C]

299. phosphomannomutase (No1) (r_0902No1)
   D-mannose 1-phosphate + 6.3131e-05 prot_P07283 => D-mannose 6-phosphate  (cytoplasm)
   Genes: SEC53 [YFL045C]

300. myo-inositol-1-phosphate synthase (No1) (r_0758No1)
   D-glucose 6-phosphate + 0.00092593 prot_P11986 => 1D-myo-inositol 1-phosphate  (cytoplasm)
   Genes: INO1 [YJL153C]

301. phosphoglucomutase (arm) (arm_r_0888)
   D-glucose 6-phosphate => pmet_r_0888  (cytoplasm)
   Genes: PGM1 [YKL127W] or PGM2 [YMR105C]

302. phosphoglucomutase (No1) (r_0888No1)
   pmet_r_0888 + 5.185e-07 prot_P33401 => D-glucose 1-phosphate  (cytoplasm)
   Genes: PGM1 [YKL127W]

303. UTP-glucose-1-phosphate uridylyltransferase (arm) (arm_r_1084)
   D-glucose 1-phosphate + H+ + UTP => pmet_r_1084  (cytoplasm)
   Genes: YHL012W or UGP1 [YKL035W]

304. UTP-glucose-1-phosphate uridylyltransferase (No1) (r_1084No1)
   pmet_r_1084 + 6.9444e-06 prot_P38709 => diphosphate + UDP-D-glucose  (cytoplasm)
   Genes: YHL012W

305. UDPglucose 4-epimerase (No1) (r_1070No1)
   UDP-D-glucose + 2.864e-06 prot_P04397 => UDP-D-galactose  (cytoplasm)
   Genes: GAL10 [YBR019C]

306. UDPglucose 4-epimerase (reversible) (No1) (r_1070_REVNo1)
   UDP-D-galactose + 2.864e-06 prot_P04397 => UDP-D-glucose  (cytoplasm)
   Genes: GAL10 [YBR019C]

307. UTP-glucose-1-phosphate uridylyltransferase (reversible) (arm) (arm_r_1084_REV)
   diphosphate + UDP-D-glucose => pmet_r_1084_REV  (cytoplasm)
   Genes: YHL012W or UGP1 [YKL035W]

308. UTP-glucose-1-phosphate uridylyltransferase (reversible) (No1) (r_1084_REVNo1)
   4.3745e-05 prot_P38709 + pmet_r_1084_REV => D-glucose 1-phosphate + H+ + UTP  (cytoplasm)
   Genes: YHL012W

309. phosphoglucomutase (reversible) (arm) (arm_r_0888_REV)
   D-glucose 1-phosphate => pmet_r_0888_REV  (cytoplasm)
   Genes: PGM1 [YKL127W] or PGM2 [YMR105C]

310. phosphoglucomutase (reversible) (No1) (r_0888_REVNo1)
   5.185e-07 prot_P33401 + pmet_r_0888_REV => D-glucose 6-phosphate  (cytoplasm)
   Genes: PGM1 [YKL127W]

311. phosphoglucomutase (reversible) (No2) (r_0888_REVNo2)
   5.185e-07 prot_P37012 + pmet_r_0888_REV => D-glucose 6-phosphate  (cytoplasm)
   Genes: PGM2 [YMR105C]

312. mevalonate kinase (UTP) (No1) (r_0738No1)
   (R)-mevalonate + UTP + 1.2684e-05 prot_P07277 => (R)-5-phosphomevalonic acid + H+ + UDP  (cytoplasm)
   Genes: ERG12 [YMR208W]

313. UDP-N-acetylglucosamine diphosphorylase (No1) (r_1069No1)
   H+ + N-acetyl-alpha-D-glucosamine 1-phosphate + UTP + 7.8691e-05 prot_P43123 => diphosphate + UDP-N-acetyl-alpha-D-glucosamine  (cytoplasm)
   Genes: QRI1 [YDL103C]

314. UDP-N-acetylglucosamine diphosphorylase (reversible) (No1) (r_1069_REVNo1)
   diphosphate + UDP-N-acetyl-alpha-D-glucosamine + 3.3069e-05 prot_P43123 => H+ + N-acetyl-alpha-D-glucosamine 1-phosphate + UTP  (cytoplasm)
   Genes: QRI1 [YDL103C]

315. phosphoacetylglucosamine mutase (reversible) (No1) (r_0882_REVNo1)
   N-acetyl-alpha-D-glucosamine 1-phosphate + 9.4482e-05 prot_P38628 => N-acetyl-D-glucosamine 6-phosphate  (cytoplasm)
   Genes: PCM1 [YEL058W]

316. phosphoacetylglucosamine mutase (No1) (r_0882No1)
   N-acetyl-D-glucosamine 6-phosphate + 9.4482e-05 prot_P38628 => N-acetyl-alpha-D-glucosamine 1-phosphate  (cytoplasm)
   Genes: PCM1 [YEL058W]

317. UTP-glucose-1-phosphate uridylyltransferase (reversible) (No2) (r_1084_REVNo2)
   4.3745e-05 prot_P32861 + pmet_r_1084_REV => D-glucose 1-phosphate + H+ + UTP  (cytoplasm)
   Genes: UGP1 [YKL035W]

318. UTP-glucose-1-phosphate uridylyltransferase (No2) (r_1084No2)
   pmet_r_1084 + 6.9444e-06 prot_P32861 => diphosphate + UDP-D-glucose  (cytoplasm)
   Genes: UGP1 [YKL035W]

319. phosphoglucomutase (No2) (r_0888No2)
   pmet_r_0888 + 5.185e-07 prot_P37012 => D-glucose 1-phosphate  (cytoplasm)
   Genes: PGM2 [YMR105C]

320. phosphofructokinase (No2) (r_0886No2)
   pmet_r_0886 + 7.7809e-07 prot_P16862 => ADP + D-fructose 1,6-bisphosphate + H+  (cytoplasm)
   Genes: PFK2 [YMR205C]

321. transketolase 2 (No2) (r_1050No2)
   2.851e-06 prot_P23254 + pmet_r_1050 => D-fructose 6-phosphate + glyceraldehyde 3-phosphate  (cytoplasm)
   Genes: TKL1 [YPR074C]

322. transaldolase (No2) (r_1048No2)
   pmet_r_1048 + 1.213e-05 prot_P15019 => D-erythrose 4-phosphate + D-fructose 6-phosphate  (cytoplasm)
   Genes: TAL1 [YLR354C]

323. glyceraldehyde-3-phosphate dehydrogenase (reversible) (No2) (r_0486_REVNo2)
   3.7742e-06 prot_P00360 + pmet_r_0486_REV => glyceraldehyde 3-phosphate + NAD + phosphate  (cytoplasm)
   Genes: TDH1 [YJL052W]

324. glyceraldehyde-3-phosphate dehydrogenase (reversible) (No3) (r_0486_REVNo3)
   3.7742e-06 prot_P00358 + pmet_r_0486_REV => glyceraldehyde 3-phosphate + NAD + phosphate  (cytoplasm)
   Genes: TDH2 [YJR009C]

325. phosphoglycerate mutase (reversible) (No2) (r_0893_REVNo2)
   5.2411e-07 prot_P00950 + pmet_r_0893_REV => 3-phosphonato-D-glycerate(3-)  (cytoplasm)
   Genes: GPM1 [YKL152C]

326. enolase (reversible) (No2) (r_0366_REVNo2)
   8.1531e-06 prot_P00925 + pmet_r_0366_REV => 2-phospho-D-glyceric acid  (cytoplasm)
   Genes: ENO2 [YHR174W]

327. enolase (reversible) (No3) (r_0366_REVNo3)
   8.1531e-06 prot_P42222 + pmet_r_0366_REV => 2-phospho-D-glyceric acid  (cytoplasm)
   Genes: ERR3 [YMR323W]

328. enolase (reversible) (No4) (r_0366_REVNo4)
   8.1531e-06 prot_P0CX10 + pmet_r_0366_REV => 2-phospho-D-glyceric acid  (cytoplasm)
   Genes: ERR1 [YOR393W]

329. enolase (reversible) (No5) (r_0366_REVNo5)
   8.1531e-06 prot_P0CX11 + pmet_r_0366_REV => 2-phospho-D-glyceric acid  (cytoplasm)
   Genes: ERR2 [YPL281C]

330. malate dehydrogenase, cytoplasmic (reversible) (No1) (r_0714_REVNo1)
   H+ + NADH + oxaloacetate + 6.101e-08 prot_P22133 => (S)-malate + NAD  (cytoplasm)
   Genes: MDH2 [YOL126C]

331. fumarase, cytoplasmic (reversible) (No1) (r_0452_REVNo1)
   (S)-malate + 1.1023e-05 prot_P08417 => fumarate + H2O  (cytoplasm)
   Genes: FUM1 [YPL262W]

332. adenylosuccinate lyase (reversible) (No1) (r_0152_REVNo1)
   AMP + fumarate + 0.00015964 prot_Q05911 => adenylo-succinate  (cytoplasm)
   Genes: ADE13 [YLR359W]

333. adenylosuccinate lyase (No1) (r_0152No1)
   adenylo-succinate + 0.00015964 prot_Q05911 => AMP + fumarate  (cytoplasm)
   Genes: ADE13 [YLR359W]

334. argininosuccinate lyase (reversible) (arm) (arm_r_0207_REV)
   fumarate + L-arginine => pmet_r_0207_REV  (cytoplasm)
   Genes: ARG4 [YHR018C] or DED81 [YHR019C]

335. argininosuccinate lyase (reversible) (No1) (r_0207_REVNo1)
   1.1111e-07 prot_P04076 + pmet_r_0207_REV => (N(omega)-L-arginino)succinic acid  (cytoplasm)
   Genes: ARG4 [YHR018C]

336. argininosuccinate synthase (reversible) (No1) (r_0208_REVNo1)
   (N(omega)-L-arginino)succinic acid + AMP + diphosphate + H+ + 1.6101e-05 prot_P22768 => ATP + L-aspartate + L-citrulline  (cytoplasm)
   Genes: ARG1 [YOL058W]

337. aspartate kinase (No1) (r_0215No1)
   ATP + L-aspartate + 1.2237e-06 prot_P10869 => 4-phospho-L-aspartate + ADP  (cytoplasm)
   Genes: HOM3 [YER052C]

338. aspartate-semialdehyde dehydrogenase (No1) (r_0219No1)
   4-phospho-L-aspartate + H+ + NADPH + 1.4635e-06 prot_P13663 => L-aspartate 4-semialdehyde + NADP(+) + phosphate  (cytoplasm)
   Genes: HOM2 [YDR158W]

339. homoserine dehydrogenase (NADH) (No1) (r_0546No1)
   H+ + L-aspartate 4-semialdehyde + NADH + 1.2302e-05 prot_P31116 => L-homoserine + NAD  (cytoplasm)
   Genes: HOM6 [YJR139C]

340. homoserine O-trans-acetylase (No1) (r_0549No1)
   acetyl-CoA + L-homoserine + 2.8935e-05 prot_P08465 => CoA + O-acetyl-L-homoserine  (cytoplasm)
   Genes: MET2 [YNL277W]

341. O-acetylhomoserine (thiol)-lyase (No1) (r_0812No1)
   methanethiol + O-acetyl-L-homoserine + 1.1574e-06 prot_P06106 => acetate + H+ + L-methionine  (cytoplasm)
   Genes: MET17 [YLR303W]

342. O-acetylhomoserine (thiol)-lyase (No1) (r_0813No1)
   hydrogen sulfide + O-acetyl-L-homoserine + 2.3148e-05 prot_P06106 => acetate + H+ + L-homocysteine  (cytoplasm)
   Genes: MET17 [YLR303W]

343. homoserine dehydrogenase (NADP) (No1) (r_0547No1)
   H+ + L-aspartate 4-semialdehyde + NADPH + 1.2302e-05 prot_P31116 => L-homoserine + NADP(+)  (cytoplasm)
   Genes: HOM6 [YJR139C]

344. phosphoribosyl amino imidazolesuccinocarbozamide synthetase (No1) (r_0908No1)
   ATP + L-aspartate + phosphoribosyl-carboxy-aminoimidazole + 3.5879e-06 prot_P27616 => 5'-phosphoribosyl-4-(N-succinocarboxamide)-5-aminoimidazole + ADP + H+ + phosphate  (cytoplasm)
   Genes: ADE1 [YAR015W]

345. adenylosuccinate lyase (AICAR) (No1) (r_0151No1)
   5'-phosphoribosyl-4-(N-succinocarboxamide)-5-aminoimidazole + 0.00015964 prot_Q05911 => AICAR + fumarate  (cytoplasm)
   Genes: ADE13 [YLR359W]

346. argininosuccinate lyase (reversible) (No2) (r_0207_REVNo2)
   0.0011614 prot_P38707 + pmet_r_0207_REV => (N(omega)-L-arginino)succinic acid  (cytoplasm)
   Genes: DED81 [YHR019C]

347. arginase (No1) (r_0206No1)
   H2O + L-arginine + 5.1728e-07 prot_P00812 => ornithine + urea  (cytoplasm)
   Genes: CAR1 [YPL111W]

348. ornithine carbamoyltransferase (No1) (r_0816No1)
   carbamoyl phosphate + ornithine + 1.4854e-06 prot_P05150 => H+ + L-citrulline + phosphate  (cytoplasm)
   Genes: ARG3 [YJL088W]

349. ornithine decarboxylase (No1) (r_0817No1)
   H+ + ornithine + 6.6138e-05 prot_P08432 => CO2 + putrescine  (cytoplasm)
   Genes: SPE1 [YKL184W]

350. argininosuccinate lyase (No2) (r_0207No2)
   pmet_r_0207 + 0.0011614 prot_P38707 => fumarate + L-arginine  (cytoplasm)
   Genes: DED81 [YHR019C]

351. aspartate transaminase (reversible) (No2) (r_0216_REVNo2)
   4.8393e-07 prot_Q01802 + pmet_r_0216_REV => 2-oxoglutarate + L-aspartate  (cytoplasm)
   Genes: AAT1 [YKL106W]

352. leucine transaminase (reversible) (No2) (r_0699_REVNo2)
   2.584e-07 prot_P47176 + pmet_r_0699_REV => 2-oxoglutarate + L-leucine  (cytoplasm)
   Genes: BAT2 [YJR148W]

353. leucine transaminase (No2) (r_0699No2)
   3.0933e-07 prot_P47176 + pmet_r_0699 => 4-methyl-2-oxopentanoate + L-glutamate  (cytoplasm)
   Genes: BAT2 [YJR148W]

354. aldehyde dehydrogenase (2-methylbutanol, NADP) (No2) (r_0168No2)
   2.3641e-06 prot_Q12458 + pmet_r_0168 => 2-methylbutanol + NADP(+)  (cytoplasm)
   Genes: YPR1 [YDR368W]

355. aldehyde dehydrogenase (2-methylbutanol, NADP) (No3) (r_0168No3)
   pmet_r_0168 + 4.2735e-05 prot_Q04894 => 2-methylbutanol + NADP(+)  (cytoplasm)
   Genes: ADH6 [YMR318C]

356. aldehyde dehydrogenase (2-methylbutanol, NADP) (No4) (r_0168No4)
   1.8624e-05 prot_P14065 + pmet_r_0168 => 2-methylbutanol + NADP(+)  (cytoplasm)
   Genes: GCY1 [YOR120W]

357. 3-methyl-2-oxopentanoate decarboxylase (No2) (r_0064No2)
   0.001462 prot_Q07471 + pmet_r_0064 => 2-methylbutanal + CO2  (cytoplasm)
   Genes: THI3 [YDL080C]

358. 3-methyl-2-oxopentanoate decarboxylase (No3) (r_0064No3)
   4.8733e-07 prot_P26263 + pmet_r_0064 => 2-methylbutanal + CO2  (cytoplasm)
   Genes: PDC6 [YGR087C]

359. 3-methyl-2-oxopentanoate decarboxylase (No4) (r_0064No4)
   4.8733e-07 prot_P06169 + pmet_r_0064 => 2-methylbutanal + CO2  (cytoplasm)
   Genes: PDC1 [YLR044C]

360. 3-methyl-2-oxopentanoate decarboxylase (No5) (r_0064No5)
   4.8733e-07 prot_P16467 + pmet_r_0064 => 2-methylbutanal + CO2  (cytoplasm)
   Genes: PDC5 [YLR134W]

361. isoleucine transaminase (No2) (r_0663No2)
   2.584e-07 prot_P47176 + pmet_r_0663 => (S)-3-methyl-2-oxopentanoate + L-glutamate  (cytoplasm)
   Genes: BAT2 [YJR148W]

362. isocitrate dehydrogenase (NADP) (No2) (r_0659No2)
   pmet_r_0659 + 4.7646e-06 prot_P41939 => 2-oxoglutarate + CO2 + NADPH  (cytoplasm)
   Genes: IDP2 [YLR174W]

363. isocitrate dehydrogenase (NADP) (No3) (r_0659No3)
   pmet_r_0659 + 4.7646e-06 prot_P53982 => 2-oxoglutarate + CO2 + NADPH  (cytoplasm)
   Genes: IDP3 [YNL009W]

364. glutamate 5-kinase (No2) (r_0468No2)
   pmet_r_0468 + 2.4123e-05 prot_P38690 => ADP + L-gamma-glutamyl phosphate  (cytoplasm)
   Genes: YHR033W

365. L-aminoadipate-semialdehyde dehydrogenase (NADPH) (No1) (r_0678No1)
   ATP + H+ + L-2-aminoadipate + NADPH + 6.6613e-06 prot_P07702 + 6.6613e-06 prot_P50113 => AMP + diphosphate + L-allysine + NADP(+)  (cytoplasm)
   Genes: LYS2 [YBR115C] and LYS5 [YGL154C]

366. 2-aminoadipate transaminase (No2) (r_0018No2)
   pmet_r_0018 + 6.3857e-06 prot_P53090 => 2-oxoglutarate + L-2-aminoadipate  (cytoplasm)
   Genes: ARO8 [YGL202W]

367. 2-aminoadipate transaminase (No3) (r_0018No3)
   pmet_r_0018 + 1.8038e-07 prot_P47039 => 2-oxoglutarate + L-2-aminoadipate  (cytoplasm)
   Genes: BNA3 [YJL060W]

368. aspartate transaminase (No2) (r_0216No2)
   pmet_r_0216 + 8.6266e-07 prot_Q01802 => L-glutamate + oxaloacetate  (cytoplasm)
   Genes: AAT1 [YKL106W]

369. phosphoserine phosphatase (L-serine) (No1) (r_0917No1)
   3-phospho-serine + H2O + 3.4549e-07 prot_P42941 => L-serine + phosphate  (cytoplasm)
   Genes: SER2 [YGR208W]

370. phosphoglycerate dehydrogenase (No2) (r_0891No2)
   pmet_r_0891 + 8.9318e-07 prot_P40510 => 3-phospho-hydroxypyruvate + H+ + NADH  (cytoplasm)
   Genes: SER33 [YIL074C]

371. glyceraldehyde-3-phosphate dehydrogenase (No2) (r_0486No2)
   pmet_r_0486 + 9.5785e-06 prot_P00360 => 1,3-bisphospho-D-glycerate + H+ + NADH  (cytoplasm)
   Genes: TDH1 [YJL052W]

372. glyceraldehyde-3-phosphate dehydrogenase (No3) (r_0486No3)
   pmet_r_0486 + 9.5785e-06 prot_P00358 => 1,3-bisphospho-D-glycerate + H+ + NADH  (cytoplasm)
   Genes: TDH2 [YJR009C]

373. phosphoribosylpyrophosphate amidotransferase (No1) (r_0915No1)
   H2O + L-glutamine + PRPP + 0.0023148 prot_P04046 => 5-phosphoribosylamine + diphosphate + L-glutamate  (cytoplasm)
   Genes: ADE4 [YMR300C]

374. phosphoribosylpyrophosphate synthetase (No2) (r_0916No2)
   pmet_r_0916 + 8.9318e-07 prot_Q12265 + 8.9318e-07 prot_P38620 => AMP + H+ + PRPP  (cytoplasm)
   Genes: PRS2 [YER099C] and PRS5 [YOL061W]

375. phosphoribosylpyrophosphate synthetase (No3) (r_0916No3)
   pmet_r_0916 + 8.9318e-07 prot_P38063 + 8.9318e-07 prot_P32895 => AMP + H+ + PRPP  (cytoplasm)
   Genes: PRS1 [YKL181W] and PRS4 [YBL068W]

376. phosphoribosylpyrophosphate synthetase (No4) (r_0916No4)
   pmet_r_0916 + 8.9318e-07 prot_P38620 + 8.9318e-07 prot_P32895 => AMP + H+ + PRPP  (cytoplasm)
   Genes: PRS1 [YKL181W] and PRS2 [YER099C]

377. phosphoribosylpyrophosphate synthetase (No5) (r_0916No5)
   pmet_r_0916 + 8.9318e-07 prot_P32895 + 8.9318e-07 prot_P38689 => AMP + H+ + PRPP  (cytoplasm)
   Genes: PRS1 [YKL181W] and PRS3 [YHL011C]

378. phosphogluconate dehydrogenase (No2) (r_0889No2)
   pmet_r_0889 + 3.8052e-06 prot_P38720 => CO2 + D-ribulose 5-phosphate + NADPH  (cytoplasm)
   Genes: GND1 [YHR183W]

379. 6-phosphogluconolactonase (No2) (r_0091No2)
   pmet_r_0091 + 8.2268e-08 prot_P38858 => 6-phospho-D-gluconate + H+  (cytoplasm)
   Genes: SOL3 [YHR163W]

380. S-adenosyl-methionine delta-24-sterol-c-methyltransferase (No1) (r_0986No1)
   S-adenosyl-L-methionine + zymosterol + 0.025253 prot_P25087 => fecosterol + H+ + S-adenosyl-L-homocysteine  (cytoplasm)
   Genes: ERG6 [YML008C]

381. C-8 sterol isomerase (No1) (r_0243No1)
   fecosterol + 1.6633e-08 prot_P32352 => episterol  (cytoplasm)
   Genes: ERG2 [YMR202W]

382. C-5 sterol desaturase (No1) (r_0242No1)
   episterol + H+ + NADPH + oxygen + 0.00034 prot_P32353 => ergosta-5,7,24(28)-trien-3beta-ol + 2 H2O + NADP(+)  (cytoplasm)
   Genes: ERG3 [YLR056W]

383. C-22 sterol desaturase (NADP) (No1) (r_0233No1)
   ergosta-5,7,24(28)-trien-3beta-ol + H+ + NADPH + oxygen + 0.001634 prot_P54781 => ergosta-5,7,22,24(28)-tetraen-3beta-ol + 2 H2O + NADP(+)  (cytoplasm)
   Genes: ERG5 [YMR015C]

384. isopentenyl-diphosphate D-isomerase (No1) (r_0667No1)
   isopentenyl diphosphate + 1.4543e-06 prot_P15496 => prenyl diphosphate(3-)  (cytoplasm)
   Genes: IDI1 [YPL117C]

385. isopentenyl-diphosphate D-isomerase (reversible) (No1) (r_0667_REVNo1)
   prenyl diphosphate(3-) + 0.0045849 prot_P15496 => isopentenyl diphosphate  (cytoplasm)
   Genes: IDI1 [YPL117C]

386. mevalonate kinase (ctp) (No1) (r_0736No1)
   (R)-mevalonate + CTP + 1.2684e-05 prot_P07277 => (R)-5-phosphomevalonic acid + CDP + H+  (cytoplasm)
   Genes: ERG12 [YMR208W]

387. nucleoside diphosphate kinase (No1) (r_0795No1)
   ATP + CDP + 1.3323e-07 prot_P36010 => ADP + CTP  (cytoplasm)
   Genes: YNK1 [YKL067W]

388. mevalonate kinase (gtp) (No1) (r_0737No1)
   (R)-mevalonate + GTP + 1.2684e-05 prot_P07277 => (R)-5-phosphomevalonic acid + GDP + H+  (cytoplasm)
   Genes: ERG12 [YMR208W]

389. hydroxymethylglutaryl CoA reductase (No2) (r_0558No2)
   pmet_r_0558 + 0.012077 prot_P12683 => (R)-mevalonate + CoA + 2 NADP(+)  (cytoplasm)
   Genes: HMG1 [YML075C]

390. acetyl-CoA C-acetyltransferase (reversible) (No1) (r_0103_REVNo1)
   acetoacetyl-CoA + CoA + 2.7778e-07 prot_P41338 => 2 acetyl-CoA  (cytoplasm)
   Genes: ERG10 [YPL028W]

391. acetyl-CoA synthetase (No2) (r_0112No2)
   pmet_r_0112 + 4.1708e-06 prot_P52910 => acetyl-CoA + AMP + diphosphate  (cytoplasm)
   Genes: ACS2 [YLR153C]

392. aldehyde dehydrogenase (acetaldehyde, NADP) (No2) (r_0173No2)
   pmet_r_0173 + 7.7375e-06 prot_P46367 => acetate + 2 H+ + NADPH  (cytoplasm)
   Genes: ALD4 [YOR374W]

393. aldehyde dehydrogenase (acetaldehyde, NADP) (No3) (r_0173No3)
   pmet_r_0173 + 3.655e-06 prot_P54115 => acetate + 2 H+ + NADPH  (cytoplasm)
   Genes: ALD6 [YPL061W]

394. aldehyde dehydrogenase (isoamyl alcohol, NADP) (No2) (r_0181No2)
   2.8993e-08 prot_Q04894 + pmet_r_0181 => isoamylol + NADP(+)  (cytoplasm)
   Genes: ADH6 [YMR318C]

395. 4-methyl-2-oxopentanoate decarboxylase (No2) (r_0072No2)
   3.268e-05 prot_Q07471 + pmet_r_0072 => 3-methylbutanal + CO2  (cytoplasm)
   Genes: THI3 [YDL080C]

396. 4-methyl-2-oxopentanoate decarboxylase (No3) (r_0072No3)
   3.268e-05 prot_P26263 + pmet_r_0072 => 3-methylbutanal + CO2  (cytoplasm)
   Genes: PDC6 [YGR087C]

397. 4-methyl-2-oxopentanoate decarboxylase (No4) (r_0072No4)
   3.268e-05 prot_P06169 + pmet_r_0072 => 3-methylbutanal + CO2  (cytoplasm)
   Genes: PDC1 [YLR044C]

398. 4-methyl-2-oxopentanoate decarboxylase (No5) (r_0072No5)
   3.268e-05 prot_P16467 + pmet_r_0072 => 3-methylbutanal + CO2  (cytoplasm)
   Genes: PDC5 [YLR134W]

399. 2-oxo-4-methyl-3-carboxypentanoate decarboxylation (No2) (r_0029No2)
   2.2474e-07 prot_P47176 + pmet_r_0029 => 4-methyl-2-oxopentanoate + CO2  (cytoplasm)
   Genes: BAT2 [YJR148W]